Organism: Pseudomonas laurylsulfatiphila. Proteins placed by automatic annotation (unreviewed entries).

Sub-pathway: D-alanine from L-alanine
Step 1 of 1: alanine racemase (EC 5.1.1.1). Genes: alr (CD175_20230, A0A2S6FID5)
  L-alanine = D-alanine [RHEA:20249]

Pathway: D-alanine biosynthesis (amino-acid biosynthesis) in Pseudomonas laurylsulfatiphila.
